# Sulfur metabolism - Ficedula albicollis (collared flycatcher)
KEGG pathway fab00920
Organism: Ficedula albicollis (collared flycatcher) (Eukaryotes > Animals > Birds > Passeriformes)
The steps and any description are KEGG's general ones. This genome's genes are matched to them by orthology.
Class: Metabolism > Energy metabolism

## Reactions
- Sulfate <=> Adenylyl sulfate. ATP + Sulfate <=> Diphosphate + Adenylyl sulfate (R00529, EC 2.7.7.4). Catalysed by 3'-phosphoadenosine 5'-phosphosulfate synthase: PAPSS2 (101807769), PAPSS1 (101821854).
- Adenylyl sulfate => 3'-Phosphoadenylyl sulfate. ATP + Adenylyl sulfate <=> ADP + 3'-Phosphoadenylyl sulfate (R00509, EC 2.7.1.25). Catalysed by 3'-phosphoadenosine 5'-phosphosulfate synthase: PAPSS2, PAPSS1.
- 3'-Phosphoadenylyl sulfate => Adenylyl sulfate. 3'-Phosphoadenylyl sulfate + H2O <=> Adenylyl sulfate + Orthophosphate (R00508, EC 3.1.3.7). Catalysed by 3'(2'), 5'-bisphosphate nucleotidase: BPNT1 (101812817); Golgi-resident PAP phosphatase: BPNT2 (101819036).
- Sulfite => Sulfate. Sulfite + Oxygen + H2O <=> Sulfate + Hydrogen peroxide (R00533, EC 1.8.3.1). Catalysed by sulfite oxidase: SUOX (101808243).
- Hydrogen sulfide => S-Sulfanylglutathione. Hydrogen sulfide + Glutathione + Quinone <=> S-Sulfanylglutathione + Hydroquinone (R11929, EC 1.8.5.8). Catalysed by eukaryotic sulfide quinone oxidoreductase: SQOR (101814680).
- Methanethiol => Hydrogen sulfide. Methanethiol + Oxygen + H2O <=> Hydrogen sulfide + Formaldehyde + Hydrogen peroxide (R01851, EC 1.8.3.4). Catalysed by methanethiol oxidase: 101811804, SELENBP1 (101812001).
- Thiosulfate => Sulfite. Thiosulfate + Cyanide ion <=> Sulfite + Thiocyanate (R01931, EC 2.8.1.1). Catalysed by thiosulfate/3-mercaptopyruvate sulfurtransferase: TST (101810589), MPST (101811042).
